Organism: Nematocida displodere. Proteins placed by automatic annotation (unreviewed entries).

Other members. Genes: NEDG_00967 (A0A177EAK5)

Pathway: phosphatidylethanolamine biosynthesis (phospholipid metabolism) in Nematocida displodere.
